Oxidative phosphorylation in Vibrio furnissii

Class: Energy metabolism. Proteins placed by automatic annotation (unreviewed entries).

Member: cytochrome-c oxidase (EC 7.1.1.9). Genes: AMR76_18380 (A0A0Q2RJI1), AMR76_00435 (A0A0Q2Y5F1)
  4 Fe(II)-[cytochrome c] + O2 + 8 H(+)(in) = 4 Fe(III)-[cytochrome c] + 2 H2O + 4 H(+)(out) [RHEA:11436]
Other members. Genes: AMR76_18395 (A0A0Q2M805)
